alpha-Linolenic acid metabolism - Sanguibacter sp. HDW7
KEGG pathway sanw00592
Organism: Sanguibacter sp. HDW7 (Prokaryotes > Bacteria > Actinomycetota > Sanguibacter)
Projected from a reference pathway through KEGG orthologs, so not all of it need apply to this organism.
Class: Metabolism > Lipid metabolism

## Reactions
- OPC8-CoA => trans-2-Enoyl-OPC8-CoA. OPC8-CoA + FAD <=> trans-2-Enoyl-OPC8-CoA + FADH2 (R07888, EC 1.3.3.6). Catalysed by acyl-CoA oxidase: G7063_13495.
- 3-Oxo-OPC8-CoA => OPC6-CoA. OPC6-CoA + Acetyl-CoA <=> CoA + 3-Oxo-OPC8-CoA (R07891, EC 2.3.1.16). Catalysed by acetyl-CoA acyltransferase: G7063_08395.
- OPC6-CoA => trans-2-Enoyl-OPC6-CoA. OPC6-CoA + FAD <=> trans-2-Enoyl-OPC6-CoA + FADH2 (R07892, EC 1.3.3.6). Catalysed by acyl-CoA oxidase: G7063_13495.
- 3-Oxo-OPC6-CoA => OPC4-CoA. OPC4-CoA + Acetyl-CoA <=> CoA + 3-Oxo-OPC6-CoA (R07895, EC 2.3.1.16). Catalysed by acetyl-CoA acyltransferase: G7063_08395.
- OPC4-CoA => trans-2-Enoyl-OPC4-CoA. OPC4-CoA + FAD <=> trans-2-Enoyl-OPC4-CoA + FADH2 (R07896, EC 1.3.3.6). Catalysed by acyl-CoA oxidase: G7063_13495.
- 3-Oxo-OPC4-CoA => (+)-7-Isojasmonic acid CoA. (+)-7-Isojasmonic acid CoA + Acetyl-CoA <=> CoA + 3-Oxo-OPC4-CoA (R07899, EC 2.3.1.16). Catalysed by acetyl-CoA acyltransferase: G7063_08395.
